# Cationic antimicrobial peptide (CAMP) resistance - Sphingomicrobium maritimum
KEGG pathway smat01503
Organism: Sphingomicrobium maritimum (Prokaryotes > Bacteria > Alphaproteobacteria > Sphingomicrobium)
Derived from the reference map by orthology, which does not show that the pathway is active here.
Only part of this genome's gene assignments is listed here.
Class: Human Diseases > Drug resistance: antimicrobial

Cationic antimicrobial peptides (CAMPs) play an important role in host defense against microbial infection and are key components of the innate immune response. These are found among all classes of life ranging from prokaryotes to humans. In addition to the natural peptides, thousands of synthetic variants have been produced. CAMPs weaken the integrity of the bacterial inner and outer membranes and subsequently kill bacterial cells. On the other hand, bacteria have developed a number of mechanisms against CAMPs. These resistance mechanisms include decreased affinity to CAMPs by substitution of anionic cell surface constituents with cationic molecules; biosynthesis and crosslinking of cell envelope components; external trapping mechanisms that bind or neutralize the CAMPs by direct secretion of proteins, or the release of CAMPs binding molecules from the host cell surface; membrane efflux pumps; and production of peptidases.

Genes
WJT74_11510: efflux RND transporter periplasmic adaptor subunit [K03585]
